Nucleotide salvage pathway in Klebsiella pneumoniae ERR2221297
Subsystem of AGORA2 Klebsiella pneumoniae ERR2221297, a genome-scale metabolic model of Klebsiella pneumoniae ERR2221297, version 2.01. It holds 4 reactions and 4 genes.
Reactions are grouped by the subsystem they have in other AGORA2 strains.

- Adenine + 5-Phospho-alpha-D-ribose 1-diphosphate => AMP + Diphosphate in the cytoplasm. Adenine Phosphoribosyltransferase (EC 2.4.2.7, 2.4.2.8), encoded by ERR2221297.contigs.RAST.CDS.4619.
- Guanine + 5-Phospho-alpha-D-ribose 1-diphosphate => GMP + Diphosphate in the cytoplasm. Guanine Phosphoribosyltransferase (EC 2.4.2.22, 2.4.2.7, 2.4.2.8), encoded by ERR2221297.contigs.RAST.CDS.1345 or ERR2221297.contigs.RAST.CDS.3741.
- Hypoxanthine + 5-Phospho-alpha-D-ribose 1-diphosphate => IMP + Diphosphate in the cytoplasm. Hypoxanthine Phosphoribosyltransferase (Hypoxanthine) (EC 2.4.2.8), encoded by ERR2221297.contigs.RAST.CDS.1345.
- 5-Phospho-alpha-D-ribose 1-diphosphate + uracil => Diphosphate + UMP in the cytoplasm. uracil phosphoribosyltransferase (EC 2.4.2.9), encoded by ERR2221297.contigs.RAST.CDS.4051 and unknown gene.

Genes: ERR2221297.contigs.RAST.CDS.4619, ERR2221297.contigs.RAST.CDS.1345, ERR2221297.contigs.RAST.CDS.3741, ERR2221297.contigs.RAST.CDS.4051